Protein homeostasis > ubiquitin-proteasome system > ubiquitin-fold protein deconjugation > RUB deconjugation > COP9 signalosome complex > component CSN6
Spirodela polyrhiza, MapMan bin assignment (PLAZA 5.0)

Identifier: 19.2.3.3.1.6
Parent bin: Protein homeostasis > ubiquitin-proteasome system > ubiquitin-fold protein deconjugation > RUB deconjugation > COP9 signalosome complex

Genes assigned to this bin (1):
- Spipo12G0025100
